Metabolic network rhea_DICDI of Dictyostelium discoideum (Social amoeba): one group of reactions.

- factor independent urate hydroxylase: urate + O2 + H2O <=> (S)-5-hydroxyisourate + H2O2 [generic compartment 1]. Genes: uox

Group: Oxidoreductases: acting on other nitrogenous compounds as donors (EC 1.7)
